Organism: Brachypodium stacei
Source: PlantRegMap
Method: promoter motif matches that lie in conserved elements or pass the FunTFBS conservation filter

Targets with a functional binding site (FunTFBS) (56):
Brast06G059300, Brast10G011500, Brast04G073800, Brast01G327000, Brast06G103400, Brast07G208100, Brast03G175100, Brast02G112000, Brast02G038700, Brast01G088100, Brast03G170200, Brast01G326000, Brast08G079000, Brast08G031400, Brast01G023400, Brast06G058200, Brast05G192200, Brast02G380400, Brast05G084300, Brast10G011400, Brast04G318000, Brast10G037400, Brast03G224000, Brast08G129800, Brast05G210400,
Brast07G147500, Brast08G090000, Brast07G071100, Brast01G401500, Brast01G142900, Brast07G240900, Brast10G061800, Brast04G146000, Brast07G194600, Brast02G069200, Brast09G158700, Brast05G135900, Brast09G092200, Brast04G279500, Brast05G249000, Brast04G105200, Brast05G210300, Brast07G073000, Brast10G101400, Brast06G153800, Brast01G295100, Brast04G279600, Brast05G207200, Brast05G248400, Brast02G249000,
Brast08G091000, Brast06G024000, Brast02G157300, Brast05G299600, Brast05G162000, Brast08G234000

Targets with a motif in a conserved element (107):
Brast10G133500, Brast01G156800, Brast10G053800, Brast05G178300, Brast02G113600, Brast05G196200, Brast02G010700, Brast02G051300, Brast04G174700, Brast08G051100, Brast04G208600, Brast08G101300, Brast06G139300, Brast04G288400, Brast09G183000, Brast08G024800, Brast09G183400, Brast08G146600, Brast07G050000, Brast08G074800, Brast02G304300, Brast03G233400, Brast06G186900, Brast04G094700, Brast08G068100,
Brast05G208900, Brast10G172600, Brast01G272600, Brast03G000700, Brast04G279800, Brast01G099100, Brast07G050100, Brast08G051000, Brast07G116000, Brast06G099200, Brast02G359700, Brast01G087000, Brast01G406900, Brast05G208300, Brast05G106200, Brast07G240300, Brast01G090200, Brast01G411900, Brast06G085100, Brast04G018300, Brast01G223300, Brast02G076000, Brast02G126200, Brast03G079300, Brast06G092600,
Brast04G055700, Brast01G070300, Brast10G056800, Brast04G034600, Brast03G282300, Brast03G253000, Brast04G093100, Brast02G126300, Brast08G039100, Brast02G137500, Brast08G026900, Brast03G303600, Brast01G155400, Brast05G040500, Brast01G128500, Brast04G246800, Brast04G243900, Brast01G142300, Brast04G019000, Brast05G064300, Brast04G257500, Brast09G032800, Brast04G243700, Brast05G063400, Brast07G218600,
Brast02G153700, Brast05G090500, Brast04G120900, Brast10G067100, Brast05G048900, Brast02G170400, Brast05G280800, Brast04G087500, Brast04G097800, Brast03G304300, Brast02G169200, Brast09G183100, Brast03G020600, Brast03G189000, Brast01G365600, Brast01G119600, Brast03G048100, Brast02G250800, Brast06G101800, Brast03G044600, Brast10G022300, Brast01G407000, Brast01G412200, Brast08G133400, Brast07G148000,
Brast05G051500, Brast01G309700, Brast02G336800, Brast01G367600, Brast01G172200, Brast05G054400, Brast03G166500

Regulon: Brast01G195400 targets
